Aminobenzoate degradation in Nocardia huaxiensis
Subsystem of 2755382.3 (emmamglass/ProbioticsAndWomensHealth), a genome-scale metabolic model of Nocardia huaxiensis. It holds 11 reactions and 24 genes.
The model file names no subsystems; reactions are grouped by the subsystem or pathway that their identifiers have in BiGG, VMH, KEGG or MetaCyc, so a group may be only a fragment of its pathway.
Identifiers like nsr:NS506_07492 are KEGG genes, often of other species, which seem to stand in for this genome's matching genes.

reaction | equation | compartment | EC | gene rule | PMID
Nitrile aminohydrolase | Cyanobenzene + 2 H2O ⇌ Benzoate + NH3 | cytosol | 3.5.5.1 | nsr:NS506_07492 or nsr:NS506_07490 or micc:AUP74_02930 | -
4-Hydroxybenzoate Carboxy-Lyase (Phenol-Forming) | 4-Hydroxybenzoate + H+ → Phenol + CO2 | cytosol | 4.1.1.61 | din:Selin_2041 | -
Benzoyl phosphate phosphohydrolase | Benzoyl phosphate + H2O → Phosphate + H+ + Benzoate | cytosol | 3.6.1.7 | nod:FOH10_21500 | -
(S)-2-Hydroxy-2-Phenylacetate:Acceptor 2-Oxidoreductase | (S)-Mandelate + FMN ⇌ FMNH2 + Benzoylformate | cytosol | 1.1.99.31 | bhm:D558_0941 | -
rxn07627 | Thiobenzamide + NADPH + O2 + H+ ⇌ Thiobenzamide S-oxide + H2O + NADP | cytosol | 1.14.13.- | mant:BHD05_09665 or nod:FOH10_15410 or nsr:NS506_07120 or nad:NCTC11293_04328 or nsr:NS506_05191 | -
rxn07628 | Thiobenzamide S-oxide + NADPH + O2 + H+ ⇌ Thiobenzamide S,S-dioxide + H2O + NADP | cytosol | 1.14.13.- | mant:BHD05_09665 or nod:FOH10_15410 or nsr:NS506_07120 or nad:NCTC11293_04328 or nsr:NS506_05191 | -
5-carboxyvanillate 5-carboxy-lyase (vanillate-forming) | 4-Hydroxy-5-methoxy-1,3-benzenedicarboxylate + H+ → CO2 + Vanillate | cytosol | - | alb:AEB_P2541 | -
vanillate:oxygen oxidoreductase (demethylating) | Vanillate + NADH + O2 + H+ → Protocatechuate + H2O + NAD + Formaldehyde | cytosol | 1.14.13.82 | lcp:LC55x_5412 or bpsl:WS57_17280 or amih:CO731_05608 or bmk:DM80_3366 | -
vanillin:NAD oxidoreductase | Vanillin + H2O + NAD ⇌ NADH + 2 H+ + Vanillate | cytosol | 1.2.1.67 | pstg:E8M01_18255 or phr:C6569_00880 | -
Acylamide aminohydrolase | Benzamide + H2O → NH3 + Benzoate | cytosol | 3.5.1.4 | nsr:NS506_02881 or vei:Veis_0353 or nsr:NS506_00343 or nod:FOH10_02160 or lagg:B0E33_10030 | -
4-nitrophenol,NADH:oxygen oxidoreductase (2-hydroxylating) | PNP + NADH + O2 + H+ ⇌ 4-Nitrocatechol + H2O + NAD | cytosol | 1.14.13.29 | rxy:Rxyl_1858 | -